A KEGG organism pathway
Organism: Halomicrobium sp. LC1Hm (Prokaryotes > Archaea > Methanobacteriota > Halomicrobium)
Derived from the reference map by orthology, which does not show that the pathway is active here.

Reaction sequence 1:
(1) L-Serine <=> O-Acetyl-L-serine. L-Serine + Acetyl-CoA <=> O-Acetyl-L-serine + CoA (R00586, EC 2.3.1.30). Catalysed by serine O-acetyltransferase: cysE2 (LC1Hm_1402).
(2) O-Acetyl-L-serine + Hydrogen sulfide => L-Cysteine. O-Acetyl-L-serine + Hydrogen sulfide <=> L-Cysteine + Acetate (R00897, EC 2.5.1.47). Catalysed by cysteine synthase: cysK (LC1Hm_0558), cysK2 (LC1Hm_1508).

Reaction sequence 2 (genes listed for only part of it):
(1) L-Aspartate => 4-Phospho-L-aspartate. ATP + L-Aspartate <=> ADP + 4-Phospho-L-aspartate (R00480, EC 2.7.2.4). Catalysed by aspartate kinase: lysC (LC1Hm_3270).
(2) 4-Phospho-L-aspartate => L-Aspartate 4-semialdehyde. L-Aspartate 4-semialdehyde + Orthophosphate + NADP+ <=> 4-Phospho-L-aspartate + NADPH + H+ (R02291, EC 1.2.1.11). Catalysed by aspartate-semialdehyde dehydrogenase: asd (LC1Hm_1902).
(3) L-Aspartate 4-semialdehyde <=> L-Homoserine. L-Homoserine + NAD+ <=> L-Aspartate 4-semialdehyde + NADH + H+ (R01773, EC 1.1.1.3). Catalysed by homoserine dehydrogenase: hom (LC1Hm_2978). Alternatively: L-Homoserine + NADP+ <=> L-Aspartate 4-semialdehyde + NADPH + H+ (R01775, EC 1.1.1.3). Catalysed by homoserine dehydrogenase: hom.
(4) L-Homoserine <=> O-Succinyl-L-homoserine. Succinyl-CoA + L-Homoserine <=> CoA + O-Succinyl-L-homoserine (R01777, EC 2.3.1.46). Catalysed by homoserine O-acetyltransferase/O-succinyltransferase: met2 (LC1Hm_0142).
(5) O-Succinyl-L-homoserine => L-Cystathionine. Reaction R03260. No gene is listed for this step.
(6) From the product of step 3: L-Homoserine => O-Phospho-L-homoserine. ATP + L-Homoserine <=> ADP + O-Phospho-L-homoserine (R01771, EC 2.7.1.39). Catalysed by homoserine kinase: thrB (LC1Hm_0686).
(7) O-Phospho-L-homoserine => L-Cystathionine. Reaction R13363. No gene is listed for this step.
(8) L-Cystathionine => L-Homocysteine. Reaction R01286. No gene is listed for this step.
(9) L-Homocysteine => L-Methionine. 5-Methyltetrahydropteroyltri-L-glutamate + L-Homocysteine <=> Tetrahydropteroyltri-L-glutamate + L-Methionine (R04405, EC 2.1.1.14). Catalysed by 5-methyltetrahydropteroyltriglutamate--homocysteine methyltransferase: metE (LC1Hm_2014), metE2 (LC1Hm_2015).

Reaction sequence 3 (genes listed for only part of it):
(1) L-Methionine => S-Adenosyl-L-methionine. Orthophosphate + Diphosphate + S-Adenosyl-L-methionine <=> ATP + L-Methionine + H2O (R00177, EC 2.5.1.6). Catalysed by S-adenosylmethionine synthetase: metK (LC1Hm_1512).
(2) S-Adenosyl-L-methionine => S-Adenosyl-L-homocysteine. Reaction R04858. No gene is listed for this step.
(3) S-Adenosyl-L-homocysteine => L-Homocysteine. S-Adenosyl-L-homocysteine + H2O <=> Adenosine + L-Homocysteine (R00192, EC 3.13.2.1). Catalysed by adenosylhomocysteinase: ahcY (LC1Hm_3268).
(4) L-Serine + L-Homocysteine => L-Cystathionine. Reaction R01290. No gene is listed for this step.

Further reactions:
* S-Adenosylmethioninamine => 5'-Methylthioadenosine. S-Adenosylmethioninamine + Putrescine <=> 5'-Methylthioadenosine + Spermidine (R01920, EC 2.5.1.16). Catalysed by spermidine synthase: speE (LC1Hm_1788).
* Methanethiol => L-Methionine. O-Acetyl-L-homoserine + Methanethiol <=> L-Methionine + Acetate (R00651, EC 2.5.1.49). Catalysed by O-acetylhomoserine (thiol)-lyase: met17 (LC1Hm_0006), met17-2 (LC1Hm_0143).
* 5'-Methylthioadenosine => 5'-S-Methyl-5'-thioinosine. 5'-Methylthioadenosine + H2O <=> 5'-S-Methyl-5'-thioinosine + Ammonia (R09660, EC 3.5.4.31). Catalysed by 5-methylthioadenosine/S-adenosylhomocysteine deaminase: LC1Hm_3266, ssnA3 (LC1Hm_1410).
* S-Inosyl-L-homocysteine => S-Adenosyl-L-homocysteine. S-Adenosyl-L-homocysteine + H2O <=> S-Inosyl-L-homocysteine + Ammonia (R00193, EC 3.5.4.28). Catalysed by 5-methylthioadenosine/S-adenosylhomocysteine deaminase: LC1Hm_3266, ssnA3.
* L-Homoserine => O-Acetyl-L-homoserine. Acetyl-CoA + L-Homoserine <=> CoA + O-Acetyl-L-homoserine (R01776, EC 2.3.1.31). Catalysed by homoserine O-acetyltransferase/O-succinyltransferase: met2.
* O-Acetyl-L-homoserine => L-Homocysteine. O-Acetyl-L-homoserine + Hydrogen sulfide <=> L-Homocysteine + Acetate (R01287, EC 2.5.1.49). Catalysed by O-acetylhomoserine (thiol)-lyase: met17, met17-2.
* O-Acetyl-L-homoserine => L-Homocysteine. O-Acetyl-L-homoserine + Thiosulfate + Thioredoxin + H+ <=> L-Homocysteine + Sulfite + Thioredoxin disulfide + Acetate (R02026). Catalysed by O-acetylhomoserine (thiol)-lyase: met17, met17-2.
* 2-Oxobutanoate <=> (S)-2-Aminobutanoate. (S)-2-Aminobutanoate + 2-Oxoglutarate <=> 2-Oxobutanoate + L-Glutamate (R10991, EC 2.6.1.42). Catalysed by branched-chain amino acid aminotransferase: ilvE (LC1Hm_0130), ilvE2 (LC1Hm_2279).
* 3-Sulfino-L-alanine => 3-Sulfinylpyruvate. 3-Sulfino-L-alanine + 2-Oxoglutarate <=> 3-Sulfinylpyruvate + L-Glutamate (R02619, EC 2.6.1.1). Catalysed by aspartate aminotransferase: aspB (LC1Hm_1232), aspB2 (LC1Hm_2168), aspB3 (LC1Hm_2298).
* Mercaptopyruvate => Pyruvate. Mercaptopyruvate + Thioredoxin <=> Hydrogen sulfide + Pyruvate + Thioredoxin disulfide (R03105, EC 2.8.1.2). Catalysed by thiosulfate/3-mercaptopyruvate sulfurtransferase: sseA (LC1Hm_0323), sseA2 (LC1Hm_0324).
* L-Cysteine <=> Mercaptopyruvate. L-Cysteine + 2-Oxoglutarate <=> Mercaptopyruvate + Glutamate (R00896, EC 2.6.1.1). Catalysed by aspartate aminotransferase: aspB, aspB2, aspB3.
* L-Cysteate <=> 3-Sulfopyruvate. L-Cysteate + 2-Oxoglutarate <=> 3-Sulfopyruvate + L-Glutamate (R02433, EC 2.6.1.1). Catalysed by aspartate aminotransferase: aspB, aspB2, aspB3.
* 3-Phosphonooxypyruvate <=> 3-Phospho-D-glycerate. 3-Phospho-D-glycerate + NAD+ <=> 3-Phosphonooxypyruvate + NADH + H+ (R01513, EC 1.1.1.95). Catalysed by D-3-phosphoglycerate dehydrogenase / 2-oxoglutarate reductase: serA2 (LC1Hm_2744), serA3 (LC1Hm_3301).
* O-Phospho-L-serine => L-Cysteine. O-Phospho-L-serine + Hydrogen sulfide <=> L-Cysteine + Orthophosphate (R07274, EC 2.5.1.47). Catalysed by cysteine synthase: cysK, cysK2.
* (2R)-3-Sulfolactate <=> 3-Sulfopyruvate. (2R)-3-Sulfolactate + NAD+ <=> 3-Sulfopyruvate + NADH + H+ (R07136, EC 1.1.1.37). Catalysed by malate dehydrogenase: mdh (LC1Hm_3311).

The pathway described above: Cysteine and methionine metabolism - Halomicrobium sp. LC1Hm
KEGG pathway hall00270
Class: Metabolism > Amino acid metabolism

Cysteine and methionine are sulfur-containing amino acids. Cysteine is synthesized from serine through different pathways in different organism groups. In bacteria and plants, cysteine is converted from serine (via acetylserine) by transfer of hydrogen sulfide. In animals, methionine-derived homocysteine is used as sulfur source and its condensation product with serine (cystathionine) is converted to cysteine. Cysteine is metabolized to pyruvate in multiple routes. Methionine is an essential amino acid, which animals cannot synthesize. In bacteria and plants, methionine is synthesized from aspartate. S-Adenosylmethionine (SAM), synthesized from methionine and ATP, is a methyl group donor in many important transfer reactions including DNA methylation for regulation of gene expression. SAM may also be used to regenerate methionine in the methionine salvage pathway.

Modules complete in this genome:
* Cysteine biosynthesis, serine => cysteine (M00021)
